L-rhamnose degradation in Rubinisphaera italica

Class: Carbohydrate degradation. Proteins placed by automatic annotation (unreviewed entries).

Sub-pathway: glycerone phosphate from L-rhamnose
Step 1 of 3: L-rhamnose isomerase (EC 5.3.1.14). Genes: rhaA (Pan54_13790, A0A5C5XEU2)
  L-rhamnopyranose = L-rhamnulose [RHEA:23160]
